Organism: Deinococcus cavernae. Proteins placed by automatic annotation (unreviewed entries).

Member: N-acetylmuramic acid 6-phosphate etherase (EC 4.2.1.126). Genes: murQ (D3875_22245, A0A418V009)
  N-acetyl-D-muramate 6-phosphate + H2O = N-acetyl-D-glucosamine 6-phosphate + (R)-lactate [RHEA:26410]

Pathway: N-acetylmuramate degradation (amino-sugar metabolism) in Deinococcus cavernae.
